# Cell cycle organisation > DNA replication > elongation > single-stranded-DNA binding RPA complex

Organism: Ananas comosus
Source: MapMan bin assignment (PLAZA 5.0)

Cell cycle organisation > DNA replication > elongation > single-stranded-DNA binding RPA complex > component RPA1 (1):
Aco017615

Cell cycle organisation > DNA replication > elongation > single-stranded-DNA binding RPA complex > component RPA2 (2):
Aco009249, LOC109708014

Cell cycle organisation > DNA replication > elongation > single-stranded-DNA binding RPA complex > component RPA3 (3):
- Aco028454
- Aco006355
- LOC109708802 (replication protein A 14 kDa subunit)

Identifier: 13.2.3.5
Parent bin: Cell cycle organisation > DNA replication > elongation
Child terms with annotated genes: Cell cycle organisation > DNA replication > elongation > single-stranded-DNA binding RPA complex > component RPA1 (1); Cell cycle organisation > DNA replication > elongation > single-stranded-DNA binding RPA complex > component RPA2 (2); Cell cycle organisation > DNA replication > elongation > single-stranded-DNA binding RPA complex > component RPA3 (3)
